A KEGG organism pathway
Organism: Myotis myotis (greater mouse-eared bat) (Eukaryotes > Animals > Mammals > Chiroptera)
Genes are placed on KEGG's reference pathway by orthology. The organism may not use every step.

Interactions and regulation (reference wiring, genes placed by orthology):
* MFNG/LFNG/RFNG activates and inhibits NOTCH1 group (NOTCH1, NOTCH2, NOTCH3, NOTCH4).
* NOTCH1 group activates DTX3 group (DTX3, DTX2, DTX4, DTX1, 118675472 [DTX], 118676613 [DTX]).
* NOTCH1 group is linked to RBPJL/RBPJ via Notch intracellular domain.
* RBPJL/RBPJ induces expression of HES1/HES5, PTCRA, HEY2/HEY1/HEYL and NRARP.
* RBPJL/RBPJ binds SNW1/118660281 [SNW1].
* DLL4/DLL1/DLL3 activates NOTCH1 group.
* JAG1/JAG2 activates and inhibits NOTCH1 group.
* ADAM17 activates NOTCH1 group.
* NUMB/NUMBL inhibits NOTCH1 group.
* ITCH inhibits NOTCH1 group by ubiquitination.
* The complex of APH1B/APH1A + PSEN1/PSEN2 + PSENEN + NCSTN activates NOTCH1 group.
* The complex of EP300 group (EP300, CREBBP, KAT2B, KAT2A) + MAML1/MAML3/MAML2 activates RBPJL/RBPJ.
* DVL1/DVL2/DVL3 inhibits NOTCH1 group.
* SPEN inhibits RBPJL/RBPJ.
* The complex of HDAC2 group (HDAC2, HDAC1, 118664991 [HDAC1_2], 118665982 [HDAC1_2]) + CTBP1/CTBP2 inhibits RBPJL/RBPJ.
* HES1 inhibits RBPJL/RBPJ.
* The complex of HDAC2 group + TLE2 group (TLE2, TLE6, TLE1, TLE7, TLE3, 118667433 [GRO]) inhibits RBPJL/RBPJ.
* The complex of HDAC2 group + CIRSR + NCOR2 inhibits RBPJL/RBPJ.
* NRARP inhibits RBPJL/RBPJ.
* ATXN1L/ATXN1 inhibits RBPJL/RBPJ.

Genes:
* DVL1 (118655561): segment polarity protein dishevelled homolog DVL-1 isoform X1 [K02353]
* DVL2 (118672041): segment polarity protein dishevelled homolog DVL-2 isoform X1 [K02353]
* DVL3 (118677642): segment polarity protein dishevelled homolog DVL-3 isoform X1 [K02353]
* NOTCH1 (118655240): neurogenic locus notch homolog protein 1 isoform X1 [K02599]
* CTBP1 (118665242): C-terminal-binding protein 1 isoform X1 [K04496; EC 1.1.1.428]
* CTBP2 (118669630): C-terminal-binding protein 2 isoform X1 [K04496; EC 1.1.1.428]
* TLE2 (118658152): transducin-like enhancer protein 2 isoform X1 [K04497]
* TLE6 (118658524): transducin-like enhancer protein 6 [K04497]
* TLE1 (118667432): transducin-like enhancer protein 1 isoform X1 [K04497]
* 118667433: transducin-like enhancer protein 4 isoform X1 [K04497]
* TLE7 (118674103): transducin-like enhancer protein 7 [K04497]
* TLE3 (118675153): transducin-like enhancer protein 3 isoform X1 [K04497]
* EP300 (118651024): histone acetyltransferase p300 isoform X1 [K04498; EC 2.3.1.48]
* CREBBP (118656434): CREB-binding protein isoform X1 [K04498; EC 2.3.1.48]
* PSEN1 (118657710): presenilin-1 isoform X1 [K04505; EC 3.4.23.-]
* PSEN2 (118678803): presenilin-2 isoform X1 [K04522; EC 3.4.23.-]
* ITCH (118663358): E3 ubiquitin-protein ligase Itchy homolog isoform X1 [K05632; EC 2.3.2.26]
* MFNG (118651215): beta-1,3-N-acetylglucosaminyltransferase manic fringe isoform X1 [K05948; EC 2.4.1.222]
* LFNG (118658757): beta-1,3-N-acetylglucosaminyltransferase lunatic fringe [K05948; EC 2.4.1.222]
* RFNG (118671602): LOW QUALITY PROTEIN: beta-1,3-N-acetylglucosaminyltransferase radical fringe [K05948; EC 2.4.1.222]
* DLL4 (118650012): delta-like protein 4 [K06051]
* DLL1 (118660373): delta-like protein 1 isoform X1 [K06051]
* DLL3 (118674078): delta-like protein 3 [K06051]
* JAG1 (118663641): protein jagged-1 isoform X1 [K06052]
* RBPJL (118663233): recombining binding protein suppressor of hairless-like protein [K06053]
* RBPJ (118667398): recombining binding protein suppressor of hairless isoform X1 [K06053]
* HES1 (118676420): transcription factor HES-1 [K06054]
* HES5 (118655604): transcription factor HES-5 [K06055]
* PTCRA (118660513): pre T-cell antigen receptor alpha [K06056]
* NUMB (118657759): protein numb homolog isoform X1 [K06057]
* NUMBL (118674339): numb-like protein isoform X1 [K06057]
* DTX3 (118651426): probable E3 ubiquitin-protein ligase DTX3 isoform X1 [K06058; EC 2.3.2.27]
* DTX2 (118656074): probable E3 ubiquitin-protein ligase DTX2 isoform X1 [K06058; EC 2.3.2.27]
* DTX4 (118664985): E3 ubiquitin-protein ligase DTX4 isoform X1 [K06058; EC 2.3.2.27]
* 118675472: E3 ubiquitin-protein ligase DTX3L-like isoform X1 [K06058; EC 2.3.2.27]
* 118676613: E3 ubiquitin-protein ligase DTX3L-like isoform X1 [K06058; EC 2.3.2.27]
* DTX1 (118678335): E3 ubiquitin-protein ligase DTX1 [K06058; EC 2.3.2.27]
* ADAM17 (118669297): disintegrin and metalloproteinase domain-containing protein 17 isoform X1 [K06059; EC 3.4.24.86]
* MAML1 (118657847): mastermind-like protein 1 isoform X1 [K06061]
* MAML3 (118658247): mastermind-like protein 3 isoform X1 [K06061]
* MAML2 (118664486): mastermind-like protein 2 [K06061]
* KAT2B (118668227): histone acetyltransferase KAT2B isoform X1 [K06062; EC 2.3.1.48]
* KAT2A (118671514): histone acetyltransferase KAT2A isoform X1 [K06062; EC 2.3.1.48]
* SNW1 (118658683): SNW domain-containing protein 1 [K06063]
* 118660281: SNW domain-containing protein 1-like [K06063]
* NCOR2 (118655481): nuclear receptor corepressor 2 isoform X1 [K06065]
* CIRSR (118661713): corepressor interacting with RBPJ 1 isoform X1 [K06066]
* HDAC2 (118660079): histone deacetylase 2 isoform X1 [K06067; EC 3.5.1.98]
* 118664991: histone deacetylase 2-like [K06067; EC 3.5.1.98]
* 118665982: LOW QUALITY PROTEIN: histone deacetylase 1-like [K06067; EC 3.5.1.98]
* HDAC1 (118676336): histone deacetylase 1 isoform X1 [K06067; EC 3.5.1.98]
* PSENEN (118674722): gamma-secretase subunit PEN-2 [K06170]
* NCSTN (118672706): nicastrin isoform X1 [K06171]
* APH1B (118653288): gamma-secretase subunit APH-1B isoform X1 [K06172]
* APH1A (118672735): gamma-secretase subunit APH-1A [K06172]
* HEY2 (118660302): hairy/enhancer-of-split related with YRPW motif protein 2 [K09091]
* HEY1 (118671024): hairy/enhancer-of-split related with YRPW motif protein 1 [K09091]
* HEYL (118677027): hairy/enhancer-of-split related with YRPW motif-like protein isoform X1 [K09091]
* NOTCH2 (118673433): neurogenic locus notch homolog protein 2 isoform X1 [K20994]
* NOTCH3 (118652571): neurogenic locus notch homolog protein 3 isoform X1 [K20995]
* NOTCH4 (118679629): neurogenic locus notch homolog protein 4 [K20996]
* JAG2 (118655026): protein jagged-2 isoform X1 [K21635]
* ATXN1L (118674647): ataxin-1-like [K23616]
* ATXN1 (118676358): ataxin-1 [K23616]
* SPEN (118676018): msx2-interacting protein isoform X1 [K25100]
* NRARP (118655302): Notch-regulated ankyrin repeat-containing protein [K26480]

Name of this pathway: Notch signaling pathway - Myotis myotis (greater mouse-eared bat)
KEGG pathway mmyo04330
Class: Environmental Information Processing > Signal transduction

The Notch signaling pathway is an evolutionarily conserved, intercellular signaling mechanism essential for proper embryonic development in all metazoan organisms in the Animal kingdom. The Notch proteins (Notch1-Notch4 in vertebrates) are single-pass receptors that are activated by the Delta (or Delta-like) and Jagged/Serrate families of membrane-bound ligands. They are transported to the plasma membrane as cleaved, but otherwise intact polypeptides. Interaction with ligand leads to two additional proteolytic cleavages that liberate the Notch intracellular domain (NICD) from the plasma membrane. The NICD translocates to the nucleus, where it forms a complex with the DNA binding protein CSL, displacing a histone deacetylase (HDAc)-co-repressor (CoR) complex from CSL. Components of an activation complex, such as MAML1 and histone acetyltransferases (HATs), are recruited to the NICD-CSL complex, leading to the transcriptional activation of Notch target genes.
